A KEGG organism pathway
Organism: Phodopus roborovskii (desert hamster) (Eukaryotes > Animals > Mammals > Rodents)
Genes are placed on KEGG's reference pathway by orthology. The organism may not use every step.

## Interactions and regulation (reference wiring, genes placed by orthology)
- Triiodothyronine indirectly inhibits Prkaa2 group (Prkaa2, Prkaa1, Prkab1, Prkab2, Prkag2, Prkag1, Prkag3).
- Prkaa2 group indirectly inhibits L-Noradrenaline.
- L-Noradrenaline activates Adrb3.
- Adrb3 activates Gnas/127222868 [GNAS].
- Gnas/127222868 [GNAS] activates Adcy1 group (Adcy1, Adcy2, Adcy3, Adcy4, Adcy5, Adcy6, Adcy7, Adcy8, Adcy9, Adcy10).
- Adcy1 group activates 3',5'-Cyclic AMP.
- 3',5'-Cyclic AMP activates Prkaca/Prkacb.
- Prkaca/Prkacb activates Plin1, 127238774 [LIPE], Creb1 group (Creb1, Creb3l1, Creb3l3, Creb3, Creb3l4, Creb3l2, Creb5, 127217490 [CREB3]), Kdm3b/Kdm3a and Map3k5 by phosphorylation.
- Map3k5 activates Map2k3 by phosphorylation.
- Map2k3 activates Mapk13 group (Mapk13, Mapk14, Mapk12, Mapk11, 127225455 [P38]) by phosphorylation.
- Mapk13 group activates Ppargc1a and Atf2 by phosphorylation.
- Ppargc1a induces expression of Ucp1.
- Atf2 induces expression of Ppargc1a, Fgf21, Znf516 and Ucp1.
- Znf516 binds Kdm1a.
- Kdm3b/Kdm3a binds Smarca4 group (Smarca4, Smarca2, Smarcb1, Smarcc2, Smarcc1, Smarcd3, Smarcd2, Smarcd1, Smarce1, Actb, Actg1, Actl6a, Actl6b, Arid1a, Arid1b, Dpf3, Dpf1, 127234394 [ACTB_G1], 127234395 [ACTB_G1], 127234396 [ACTB_G1], 127217780 [ACTB_G1], 127237366 [ACTB_G1], 127214100 [ACTB_G1], 127214101 [ACTB_G1]) and Pparg.
- Kdm3b/Kdm3a induces expression of Ucp1.
- Smarca4 group binds Pparg.
- Creb1 group induces expression of Znf516 and Ucp1.
- Plin1 acts indirectly on 127238774 [LIPE].
- Anandamide activates Cnr1.
- Cnr1 inhibits Adcy1 group.
- 2-Arachidonoylglycerol activates Cnr1.
- Prdm16 binds Znf516 and Kdm1a.
- Nicotine indirectly inhibits Prkaa2 group.
- Estradiol-17beta indirectly inhibits Prkaa2 group.
- Gcg indirectly inhibits Prkaa2 group.
- 127225306 [BMP8]/127225314 [BMP8] indirectly inhibits Prkaa2 group.
- Fatty acid activates Ucp1.
- Fgf21 activates Fgfr1.
- Fgfr1 activates Frs2.
- Frs2 activates Grb2.
- Grb2 activates Sos1/Sos2.
- Sos1/Sos2 activates Hras/Kras/Nras.
- Hras/Kras/Nras indirectly activates Rps6ka3 group (Rps6ka3, Rps6ka2, Rps6ka1, Rps6ka6).
- Rps6ka3 group inhibits Tsc1/Tsc2 by phosphorylation.
- Tsc1/Tsc2 inhibits Rheb.
- Rheb activates Rptor, Mtor and Mlst8.
- Mtor binds Mlst8.
- Mtor activates Rps6kb2/Rps6kb1 by phosphorylation.
- Rps6kb2/Rps6kb1 activates Rps6/127236638 [RP-S6e] by phosphorylation.
- Rps6/127236638 [RP-S6e] induces expression of Ucp1 and Fgf21.
- Rptor binds Mtor.
- Klb binds Fgfr1.
- Npr1 activates 3',5'-Cyclic GMP.
- 3',5'-Cyclic GMP activates Prkg1/Prkg2.
- Prkg1/Prkg2 activates Plin1, 127238774 [LIPE] and Mapk13 group by phosphorylation.
- Akt1s1 inhibits Rptor and Mtor.

## Genes
- Adrb3 (127220380): beta-3 adrenergic receptor [K04143]
- 127222868: guanine nucleotide-binding protein G(s) subunit alpha [K04632]
- Gnas (127222787): guanine nucleotide-binding protein G(s) subunit alpha isoforms XLas isoform X1 [K04632]
- Adcy1 (127233912): adenylate cyclase type 1 [K08041; EC 4.6.1.1]
- Adcy2 (127220711): adenylate cyclase type 2 isoform X1 [K08042; EC 4.6.1.1]
- Adcy3 (127220046): adenylate cyclase type 3 [K08043; EC 4.6.1.1]
- Adcy4 (127230359): adenylate cyclase type 4 [K08044; EC 4.6.1.1]
- Adcy5 (127227112): adenylate cyclase type 5 [K08045; EC 4.6.1.1]
- Adcy6 (127226028): adenylate cyclase type 6 isoform X1 [K08046; EC 4.6.1.1]
- Adcy7 (127229980): adenylate cyclase type 7 isoform X1 [K08047; EC 4.6.1.1]
- Adcy8 (127235293): adenylate cyclase type 8 isoform X1 [K08048; EC 4.6.1.1]
- Adcy9 (127219617): adenylate cyclase type 9 isoform X1 [K08049; EC 4.6.1.1]
- Adcy10 (127223525): adenylate cyclase type 10 [K11265; EC 4.6.1.1]
- Prkaca (127229872): cAMP-dependent protein kinase catalytic subunit alpha isoform X1 [K04345; EC 2.7.11.11]
- Prkacb (127229917): cAMP-dependent protein kinase catalytic subunit beta isoform X1 [K04345; EC 2.7.11.11]
- Creb1 (127226375): cyclic AMP-responsive element-binding protein 1 isoform X1 [K05870]
- Creb3l1 (127222230): cyclic AMP-responsive element-binding protein 3-like protein 1 isoform X1 [K09048]
- Creb3l3 (127216557): cyclic AMP-responsive element-binding protein 3-like protein 3 isoform X1 [K09048]
- 127217490: cyclic AMP-responsive element-binding protein 3-like protein 2 [K09048]
- Creb3 (127224594): cyclic AMP-responsive element-binding protein 3 [K09048]
- Creb3l4 (127232866): cyclic AMP-responsive element-binding protein 3-like protein 4 isoform X1 [K09048]
- Creb3l2 (127214253): cyclic AMP-responsive element-binding protein 3-like protein 2 isoform X1 [K09048]
- Creb5 (127235522): LOW QUALITY PROTEIN: cyclic AMP-responsive element-binding protein 5 [K09047]
- Prdm16 (127213457): histone-lysine N-methyltransferase PRDM16 [K22410; EC 2.1.1.367]
- Znf516 (127235071): zinc finger protein 516 isoform X1 [K22411]
- Kdm1a (127213383): lysine-specific histone demethylase 1A isoform X1 [K11450; EC 1.14.99.66]
- Ucp1 (127229860): mitochondrial brown fat uncoupling protein 1 [K08769]
- Kdm3b (127235108): lysine-specific demethylase 3B isoform X1 [K15601; EC 1.14.11.65]
- Kdm3a (127235779): lysine-specific demethylase 3A [K15601; EC 1.14.11.65]
- Smarca4 (127231289): transcription activator BRG1 isoform X1 [K11647; EC 5.6.2.-]
- Smarca2 (127233393): probable global transcription activator SNF2L2 isoform X1 [K11647; EC 5.6.2.-]
- Smarcb1 (127224114): SWI/SNF-related matrix-associated actin-dependent regulator of chromatin subfamily B member 1 isoform X1 [K11648]
- Smarcc2 (127215627): SWI/SNF complex subunit SMARCC2 isoform X1 [K11649]
- Smarcc1 (127236117): SWI/SNF complex subunit SMARCC1 isoform X1 [K11649]
- Smarcd3 (127235799): SWI/SNF-related matrix-associated actin-dependent regulator of chromatin subfamily D member 3 isoform X1 [K11650]
- Smarcd2 (127218274): SWI/SNF-related matrix-associated actin-dependent regulator of chromatin subfamily D member 2 isoform X1 [K11650]
- Smarcd1 (127226070): SWI/SNF-related matrix-associated actin-dependent regulator of chromatin subfamily D member 1 [K11650]
- Smarce1 (127215686): SWI/SNF-related matrix-associated actin-dependent regulator of chromatin subfamily E member 1 isoform X1 [K11651]
- 127234394: actin beta/gamma 1 [K05692]
- 127234395: actin beta/gamma 1 [K05692]
- 127234396: actin beta/gamma 1 [K05692]
- 127217780: actin beta/gamma 1 [K05692]
- Actb (127237213): actin, cytoplasmic 1 isoform X1 [K05692]
- 127237366: actin beta/gamma 1 [K05692]
- Actg1 (127220241): actin, cytoplasmic 2 [K05692]
- 127214100: actin beta/gamma 1 [K05692]
- 127214101: actin beta/gamma 1 [K05692]
- Actl6a (127223332): actin-like protein 6A isoform X1 [K11340]
- Actl6b (127237211): actin-like protein 6B [K11652]
- Arid1a (127225505): AT-rich interactive domain-containing protein 1A isoform X1 [K11653]
- Arid1b (127237740): AT-rich interactive domain-containing protein 1B isoform X1 [K11653]
- Dpf3 (127230947): zinc finger protein DPF3 isoform X1 [K22198]
- Dpf1 (127238719): zinc finger protein neuro-d4 isoform X1 [K22198]
- Pparg (127236259): peroxisome proliferator-activated receptor gamma isoform X1 [K08530]
- Map3k5 (127215051): mitogen-activated protein kinase kinase kinase 5 isoform X1 [K04426; EC 2.7.11.25]
- Map2k3 (127219179): dual specificity mitogen-activated protein kinase kinase 3 [K04432; EC 2.7.12.2]
- Mapk13 (127224210): mitogen-activated protein kinase 13 [K04441; EC 2.7.11.24]
- Mapk14 (127224217): mitogen-activated protein kinase 14 isoform X1 [K04441; EC 2.7.11.24]
- 127225455: mitogen-activated protein kinase 13-like [K04441; EC 2.7.11.24]
- Mapk12 (127225941): mitogen-activated protein kinase 12 isoform X1 [K04441; EC 2.7.11.24]
- Mapk11 (127225942): mitogen-activated protein kinase 11 [K04441; EC 2.7.11.24]
- Ppargc1a (127213598): peroxisome proliferator-activated receptor gamma coactivator 1-alpha isoform X1 [K07202]
- Atf2 (127222404): cyclic AMP-dependent transcription factor ATF-2 isoform X1 [K04450]
- Sirt6 (127216568): NAD-dependent protein deacylase sirtuin-6 isoform X1 [K11416; EC 2.3.1.286]
- Fgf21 (127213944): fibroblast growth factor 21 [K22429]
- Plin1 (127238159): perilipin-1 [K08768]
- 127238774: hormone-sensitive lipase [K07188; EC 3.1.1.79]
- Pnpla2 (127228542): patatin-like phospholipase domain-containing protein 2 [K16816; EC 3.1.1.3]
- Mgll (127235989): monoglyceride lipase isoform X1 [K01054; EC 3.1.1.23]
- Prkaa2 (127224997): 5'-AMP-activated protein kinase catalytic subunit alpha-2 [K07198; EC 2.7.11.31]
- Prkaa1 (127220610): 5'-AMP-activated protein kinase catalytic subunit alpha-1 [K07198; EC 2.7.11.31]
- Prkab1 (127216002): 5'-AMP-activated protein kinase subunit beta-1 [K07199]
- Prkab2 (127233006): 5'-AMP-activated protein kinase subunit beta-2 isoform X1 [K07199]
- Prkag2 (127235796): 5'-AMP-activated protein kinase subunit gamma-2 isoform X1 [K07200]
- Prkag1 (127226041): 5'-AMP-activated protein kinase subunit gamma-1 [K07200]
- Prkag3 (127226445): 5'-AMP-activated protein kinase subunit gamma-3 [K07200]
- Gcg (127222478): pro-glucagon isoform X1 [K05259]
- 127225306: bone morphogenetic protein 8B [K16622]
- 127225314: bone morphogenetic protein 8A [K16622]
- Cnr1 (127224475): cannabinoid receptor 1 [K04277]
- Nppa (127213212): natriuretic peptides A [K12334]
- Nppb (127213244): natriuretic peptides B [K12335]
- Npr1 (127233107): atrial natriuretic peptide receptor 1 [K12323; EC 4.6.1.2]
- Prkg1 (127233462): cGMP-dependent protein kinase 1 isoform X1 [K07376; EC 2.7.11.12]
- Prkg2 (127232334): cGMP-dependent protein kinase 2 [K19477; EC 2.7.11.12]
- Klb (127232288): beta-klotho [K22404]
- Fgfr1 (127220342): fibroblast growth factor receptor 1 isoform X1 [K04362; EC 2.7.10.1]
- Frs2 (127215727): fibroblast growth factor receptor substrate 2 [K12461]
- Grb2 (127219174): growth factor receptor-bound protein 2 [K04364]
- Sos1 (127217013): son of sevenless homolog 1 [K03099]
- Sos2 (127230645): son of sevenless homolog 2 isoform X1 [K03099]
- Hras (127228530): GTPase HRas [K02833]
- Kras (127213087): GTPase KRas isoform X1 [K07827]
- Nras (127233129): GTPase NRas [K07828]
- Rps6ka3 (127216119): ribosomal protein S6 kinase alpha-3 isoform X1 [K04373; EC 2.7.11.1]
- Rps6ka2 (127237637): ribosomal protein S6 kinase alpha-2 isoform X1 [K04373; EC 2.7.11.1]
- Rps6ka1 (127213392): ribosomal protein S6 kinase alpha-1 isoform X1 [K04373; EC 2.7.11.1]
- Rps6ka6 (127226602): ribosomal protein S6 kinase alpha-6 [K04373; EC 2.7.11.1]
- Tsc1 (127222678): hamartin isoform X1 [K07206]
- Tsc2 (127219556): tuberin isoform X1 [K07207]
- Rheb (127235802): GTP-binding protein Rheb [K07208]
- Rptor (127220055): regulatory-associated protein of mTOR [K07204]
- Mtor (127213510): serine/threonine-protein kinase mTOR [K07203; EC 2.7.11.1]
- Mlst8 (127219561): target of rapamycin complex subunit LST8 isoform X1 [K08266]
- Akt1s1 (127213931): proline-rich AKT1 substrate 1 isoform X1 [K16184]
- Rps6kb2 (127228636): ribosomal protein S6 kinase beta-2 [K04688; EC 2.7.11.1]
- Rps6kb1 (127224001): ribosomal protein S6 kinase beta-1 isoform X1 [K04688; EC 2.7.11.1]
- 127236638: 40S ribosomal protein S6 [K02991]
- Rps6 (127224923): 40S ribosomal protein S6 [K02991]
- Acsl4 (127217133): long-chain-fatty-acid--CoA ligase 4 isoform X1 [K01897; EC 6.2.1.3]
- Acsl6 (127219281): long-chain-fatty-acid--CoA ligase 6 [K01897; EC 6.2.1.3]
- Acsl3 (127226487): fatty acid CoA ligase Acsl3 [K01897; EC 6.2.1.3]
- Acsl1 (127220533): long-chain-fatty-acid--CoA ligase 1 isoform X1 [K01897; EC 6.2.1.3]
- Acsl5 (127233565): long-chain-fatty-acid--CoA ligase 5 isoform X1 [K01897; EC 6.2.1.3]
- BOP69_gp13 (30213863): NADH dehydrogenase subunit 1 [K03878; EC 7.1.1.2]
- BOP69_gp12 (30213866): NADH dehydrogenase subunit 2 [K03879; EC 7.1.1.2]
- BOP69_gp06 (30213875): NADH dehydrogenase subunit 3 [K03880; EC 7.1.1.2]
- BOP69_gp04 (30213853): NADH dehydrogenase subunit 4 [K03881; EC 7.1.1.2]
- BOP69_gp05 (30213876): NADH dehydrogenase subunit 4L [K03882; EC 7.1.1.2]
- BOP69_gp03 (30213879): NADH dehydrogenase subunit 5 [K03883; EC 7.1.1.2]
- BOP69_gp02 (30213855): NADH dehydrogenase subunit 6 [K03884; EC 7.1.1.2]
- Ndufs1 (127226362): NADH-ubiquinone oxidoreductase 75 kDa subunit, mitochondrial [K03934; EC 7.1.1.2]
- Ndufs2 (127223568): NADH dehydrogenase [ubiquinone] iron-sulfur protein 2, mitochondrial [K03935; EC 7.1.1.2]
- Ndufs3 (127222286): NADH dehydrogenase [ubiquinone] iron-sulfur protein 3, mitochondrial [K03936; EC 7.1.1.2]
- Ndufs5 (127225317): NADH dehydrogenase [ubiquinone] iron-sulfur protein 5 [K03938]
- 127231389: NADH dehydrogenase [ubiquinone] iron-sulfur protein 5-like [K03938]
- 127233027: NADH dehydrogenase [ubiquinone] iron-sulfur protein 5 [K03938]
- Ndufs6 (127220858): NADH dehydrogenase [ubiquinone] iron-sulfur protein 6, mitochondrial [K03939]
- Ndufs7 (127216631): NADH dehydrogenase [ubiquinone] iron-sulfur protein 7, mitochondrial [K03940; EC 7.1.1.2]
- Ndufs8 (127228614): NADH dehydrogenase [ubiquinone] iron-sulfur protein 8, mitochondrial [K03941; EC 7.1.1.2]
- Ndufv1 (127228621): NADH dehydrogenase [ubiquinone] flavoprotein 1, mitochondrial [K03942; EC 7.1.1.2]
- Ndufv2 (127226765): NADH dehydrogenase [ubiquinone] flavoprotein 2, mitochondrial [K03943; EC 7.1.1.2]
- Ndufv3 (127224173): NADH dehydrogenase [ubiquinone] flavoprotein 3, mitochondrial [K03944]
- Ndufa2 (127235179): NADH dehydrogenase [ubiquinone] 1 alpha subcomplex subunit 2 [K03946]
- 127225561: NADH dehydrogenase [ubiquinone] 1 alpha subcomplex subunit 3 [K03947]
- Ndufa3 (127238962): NADH dehydrogenase [ubiquinone] 1 alpha subcomplex subunit 3 [K03947]
- Coxfa4l2 (127215662): NADH dehydrogenase [ubiquinone] 1 alpha subcomplex subunit 4-like 2 [K03948]
- 127227199: cytochrome c oxidase subunit NDUFA4 [K03948]
- Coxfa4 (127215318): cytochrome c oxidase subunit NDUFA4 [K03948]
- Ndufa5 (127215361): NADH dehydrogenase [ubiquinone] 1 alpha subcomplex subunit 5 [K03949]
- Ndufa6 (127225860): NADH dehydrogenase [ubiquinone] 1 alpha subcomplex subunit 6 [K03950]
- Ndufa7 (127217788): NADH dehydrogenase [ubiquinone] 1 alpha subcomplex subunit 7 [K03951]
- Ndufa8 (127222829): NADH dehydrogenase [ubiquinone] 1 alpha subcomplex subunit 8 [K03952]
- Ndufa9 (127212845): NADH dehydrogenase [ubiquinone] 1 alpha subcomplex subunit 9, mitochondrial [K03953]
- 127218502: LOW QUALITY PROTEIN: NADH dehydrogenase [ubiquinone] 1 alpha subcomplex subunit 10, mitochondrial-like [K03954]
- Ndufa10 (127226704): NADH dehydrogenase [ubiquinone] 1 alpha subcomplex subunit 10, mitochondrial [K03954]
- Ndufab1 (127228294): acyl carrier protein, mitochondrial [K03955]
- Ndufa11 (127216779): NADH dehydrogenase [ubiquinone] 1 alpha subcomplex subunit 11 [K03956]
- Ndufa12 (127237896): NADH dehydrogenase [ubiquinone] 1 alpha subcomplex subunit 12 [K11352]
- Ndufa13 (127217171): NADH dehydrogenase [ubiquinone] 1 alpha subcomplex subunit 13 [K11353]
- Ndufb2 (127214232): NADH dehydrogenase [ubiquinone] 1 beta subcomplex subunit 2, mitochondrial [K03958]
- Ndufb3 (127226334): NADH dehydrogenase [ubiquinone] 1 beta subcomplex subunit 3 [K03959]
- 127213479: NADH dehydrogenase [ubiquinone] 1 beta subcomplex subunit 4-like [K03960]
- Ndufb4 (127227152): NADH dehydrogenase [ubiquinone] 1 beta subcomplex subunit 4 [K03960]
- 127227382: NADH dehydrogenase [ubiquinone] 1 beta subcomplex subunit 4-like [K03960]
- Ndufb5 (127223336): NADH dehydrogenase [ubiquinone] 1 beta subcomplex subunit 5, mitochondrial [K03961]
- Ndufb6 (127224505): NADH dehydrogenase [ubiquinone] 1 beta subcomplex subunit 6 isoform X1 [K03962]
- Ndufb7 (127229861): NADH dehydrogenase [ubiquinone] 1 beta subcomplex subunit 7 [K03963]
- Ndufb8 (127233334): NADH dehydrogenase [ubiquinone] 1 beta subcomplex subunit 8, mitochondrial [K03964]
- Ndufb9 (127235381): NADH dehydrogenase [ubiquinone] 1 beta subcomplex subunit 9 [K03965]
- Ndufb10 (127219546): NADH dehydrogenase [ubiquinone] 1 beta subcomplex subunit 10 [K03966]
- Ndufb11 (127218277): NADH dehydrogenase [ubiquinone] 1 beta subcomplex subunit 11, mitochondrial [K11351]
- 127230881: NADH dehydrogenase [ubiquinone] 1 beta subcomplex subunit 11, mitochondrial-like [K11351]
- 127237386: NADH dehydrogenase [ubiquinone] 1 beta subcomplex subunit 11, mitochondrial-like [K11351]
- Ndufc1 (127216294): NADH dehydrogenase [ubiquinone] 1 subunit C1, mitochondrial [K03967]
- Ndufc2 (127227923): NADH dehydrogenase [ubiquinone] 1 subunit C2 [K03968]
- Ndufaf1 (127221614): complex I intermediate-associated protein 30, mitochondrial [K18159]
- Ndufaf2 (127221041): NADH dehydrogenase [ubiquinone] 1 alpha subcomplex assembly factor 2 [K18160]
- Ndufaf3 (127236413): NADH dehydrogenase [ubiquinone] 1 alpha subcomplex assembly factor 3 [K09008]
- Ndufaf4 (127232496): NADH dehydrogenase [ubiquinone] 1 alpha subcomplex assembly factor 4 [K18161]
- Ndufaf5 (127221375): arginine-hydroxylase NDUFAF5, mitochondrial [K18162; EC 2.1.1.-]
- Ndufaf6 (127232251): NADH dehydrogenase (ubiquinone) complex I, assembly factor 6 [K18163]
- Ndufaf7 (127217032): protein arginine methyltransferase NDUFAF7, mitochondrial [K18164]
- Ndufaf8 (127221566): NADH dehydrogenase [ubiquinone] 1 alpha subcomplex assembly factor 8 [K24726]
- Sdha (127220879): succinate dehydrogenase [ubiquinone] flavoprotein subunit, mitochondrial isoform X1 [K00234; EC 1.3.5.1]
- 127234957: LOW QUALITY PROTEIN: succinate dehydrogenase [ubiquinone] iron-sulfur subunit, mitochondrial-like [K00235; EC 1.3.5.1]
- Sdhb (127213191): succinate dehydrogenase [ubiquinone] iron-sulfur subunit, mitochondrial [K00235; EC 1.3.5.1]
- 127214858: succinate dehydrogenase [ubiquinone] iron-sulfur subunit, mitochondrial [K00235; EC 1.3.5.1]
- Sdhc (127223562): succinate dehydrogenase cytochrome b560 subunit, mitochondrial [K00236]
- 127222110: succinate dehydrogenase [ubiquinone] cytochrome b small subunit, mitochondrial-like [K00237]
- Sdhd (127231714): succinate dehydrogenase [ubiquinone] cytochrome b small subunit, mitochondrial [K00237]
- 127229373: cytochrome b-c1 complex subunit Rieske, mitochondrial [K00411; EC 7.1.1.8]
- 127234176: LOW QUALITY PROTEIN: cytochrome b-c1 complex subunit Rieske, mitochondrial-like [K00411; EC 7.1.1.8]
- BOP69_gp01 (30213880): cytochrome b [K00412]
- 127225607: cytochrome c1, heme protein, mitochondrial [K00413]
- 127236238: cytochrome b-c1 complex subunit 1, mitochondrial [K00414]
- 127228268: cytochrome b-c1 complex subunit 2, mitochondrial [K00415]
- 127225195: cytochrome b-c1 complex subunit 6, mitochondrial [K00416]
- 127235340: cytochrome b-c1 complex subunit 7 [K00417]
- 127232158: cytochrome b-c1 complex subunit 7-like [K00417]
- 127219303: cytochrome b-c1 complex subunit 8 [K00418]
- BOP69_gp11 (30213871): cytochrome c oxidase subunit I [K02256; EC 7.1.1.9]
- BOP69_gp10 (30213873): cytochrome c oxidase subunit II [K02261]
- BOP69_gp07 (30213850): cytochrome c oxidase subunit III [K02262]
- 127228584: cytochrome c oxidase subunit 4 isoform 2, mitochondrial [K02263]
- 127234699: cytochrome c oxidase subunit 4 isoform 1, mitochondrial [K02263]
- 127231812: cytochrome c oxidase subunit 5A, mitochondrial [K02264]
- 127236762: cytochrome c oxidase subunit 5B, mitochondrial [K02265]
- 127220855: cytochrome c oxidase subunit 5B, mitochondrial-like [K02265]
- 127215993: cytochrome c oxidase subunit 6A1, mitochondrial [K02266]
- 127227703: cytochrome c oxidase subunit 6A2, mitochondrial [K02266]
- 127238390: cytochrome c oxidase subunit 6B2 isoform X1 [K02267]
- 127238700: cytochrome c oxidase subunit 6B1 [K02267]
- 127235327: cytochrome c oxidase subunit 6C-2 [K02268]
- 127212991: cytochrome c oxidase subunit 7A2, mitochondrial [K02270]
- 127238724: cytochrome c oxidase subunit 7A1, mitochondrial [K02270]
- Cox7a2l (127214896): cytochrome c oxidase subunit 7A-related protein, mitochondrial [K02270]
- 127233672: cytochrome c oxidase subunit 7A-related protein, mitochondrial-like [K02270]
- 127217663: cytochrome c oxidase subunit 7B, mitochondrial [K02271]
- 127219135: protoheme IX farnesyltransferase, mitochondrial [K02257; EC 2.5.1.141]
- 127230373: cytochrome c oxidase assembly protein COX11, mitochondrial [K02258]
- Cox15 (127233502): cytochrome c oxidase assembly protein COX15 homolog [K02259; EC 1.17.99.9]
- 127227173: cytochrome c oxidase copper chaperone [K02260]
- 127232117: cytochrome c oxidase assembly protein COX18, mitochondrial isoform X1 [K17797]
- 127237260: cytochrome c oxidase assembly protein COX19 [K18183]
- 127223673: cytochrome c oxidase assembly protein COX20, mitochondrial [K18184]
- 127216622: cytochrome c oxidase assembly factor 3 homolog, mitochondrial [K18175]
- 127227974: cytochrome c oxidase assembly factor 4 homolog, mitochondrial [K18177]
- 127236763: cytochrome c oxidase assembly factor 5 [K18178]
- 127234416: cytochrome c oxidase assembly factor 6 homolog [K18179]
- 127225137: cytochrome c oxidase assembly factor 7 [K18180]
- Atp5f1a (127235073): ATP synthase subunit alpha, mitochondrial [K02132]
- Atp5f1b (127215643): ATP synthase subunit beta, mitochondrial [K02133; EC 7.1.2.2]
- Atp5f1c (127229828): ATP synthase subunit gamma, mitochondrial [K02136]
- 127226968: ATP synthase subunit gamma, mitochondrial [K02136]
- Atp5f1d (127216638): ATP synthase subunit delta, mitochondrial [K02134]
- Atp5po (127227528): ATP synthase subunit O, mitochondrial [K02137]
- BOP69_gp08 (30213849): ATP synthase F0 subunit 6 [K02126]
- Atp5pb (127233069): ATP synthase F(0) complex subunit B1, mitochondrial isoform X1 [K02127]
- 127221396: LOW QUALITY PROTEIN: ATP synthase F(0) complex subunit B1, mitochondrial-like [K02127]
- 127222152: ATP synthase F(0) complex subunit C2, mitochondrial-like [K02128]
- 127215909: ATP synthase F(0) complex subunit C2, mitochondrial-like [K02128]
- Atp5mc3 (127222403): ATP synthase F(0) complex subunit C3, mitochondrial [K02128]
- 127217469: ATP synthase F(0) complex subunit C2, mitochondrial [K02128]
- 127224096: ATP synthase F(0) complex subunit C2, mitochondrial [K02128]
- 127230764: ATP synthase F(0) complex subunit C2, mitochondrial-like [K02128]
- 127225202: ATP synthase F(0) complex subunit C2, mitochondrial [K02128]
- 127225599: ATP synthase F(0) complex subunit C2, mitochondrial-like [K02128]
- 127220028: ATP synthase F(0) complex subunit C2, mitochondrial-like [K02128]
- Atp5mc2 (127226169): ATP synthase F(0) complex subunit C2, mitochondrial [K02128]
- Atp5mc1 (127238618): ATP synthase F(0) complex subunit C1, mitochondrial [K02128]
- 127220598: ATP synthase F(0) complex subunit C1, mitochondrial [K02128]
- 127214556: ATP synthase F(0) complex subunit C2, mitochondrial [K02128]
- 127214557: ATP synthase F(0) complex subunit C2, mitochondrial [K02128]
- 127234711: ATP synthase subunit d, mitochondrial-like [K02138]
- Atp5pd (127219094): ATP synthase subunit d, mitochondrial isoform X1 [K02138]
- 127234686: ATP synthase subunit f, mitochondrial-like [K02130]
- 127217707: ATP synthase subunit f, mitochondrial-like [K02130]
- 127214223: ATP synthase subunit f, mitochondrial [K02130]
- 127221132: ATP synthase subunit f, mitochondrial-like [K02130]
- Atp5pf (127227454): ATP synthase-coupling factor 6, mitochondrial [K02131]
- BOP69_gp09 (30213874): ATP synthase F0 subunit 8 [K02125]
- Atp5mg (127231626): ATP synthase subunit g, mitochondrial [K02140]
- Cpt2 (127225124): carnitine O-palmitoyltransferase 2, mitochondrial [K08766; EC 2.3.1.21]
- Slc25a20 (127236402): mitochondrial carnitine/acylcarnitine carrier protein [K15109]
- Slc25a29 (127231141): mitochondrial basic amino acids transporter [K15109]
- Cpt1a (127228604): carnitine O-palmitoyltransferase 1, liver isoform [K08765; EC 2.3.1.21]
- Cpt1b (127225959): carnitine O-palmitoyltransferase 1, muscle isoform [K19523; EC 2.3.1.21]
- Cpt1c (127213870): carnitine O-palmitoyltransferase 1, brain isoform [K19524; EC 2.3.1.21]

## Compounds on the reference map, across all species
ATP; NADH; ADP; CoA; Acetyl-CoA; Acyl-CoA; H+; Glycerol; Fatty acid; Diacylglycerol; L-Carnitine; Triacylglycerol; L-Noradrenaline; 3',5'-Cyclic AMP; Nicotine; 3',5'-Cyclic GMP; Estradiol-17beta; FADH2; 1-Acylglycerol; O-Acylcarnitine; Triiodothyronine; Anandamide; 2-Arachidonoylglycerol

The pathway described above: Thermogenesis - Phodopus roborovskii (desert hamster)
KEGG pathway prob04714
Class: Organismal Systems > Environmental adaptation

Thermogenesis is essential for warm-blooded animals, ensuring normal cellular and physiological function under conditions of environmental challenge. Thermogenesis in brown and beige adipose tissue is mainly controlled by norepinephrine, which is released from sympathetic nervous system in response to cold or dietary stimuli. The mitochondrial uncoupling protein 1 (UCP1) is responsible for the process whereby chemical energy is converted into heat in these adipocytes. Activation of these adipocytes leads to an increase in calorie consumption and is expected to improve overweight conditions, providing a potential strategy for treating obesity and its related metabolic disorders.

## Related pathways
- Citrate cycle (TCA cycle); Oxidative phosphorylation; MAPK signaling pathway; cGMP-PKG signaling pathway; cAMP signaling pathway; mTOR signaling pathway; Regulation of lipolysis in adipocytes
